Pathway: Ubiquinone and other terpenoid-quinone biosynthesis - Cyanobium gracile
KEGG pathway cgc00130
Organism: Cyanobium gracile (Prokaryotes > Bacteria > Cyanobacteriota > Cyanobium)
Genes are placed on KEGG's reference pathway by orthology. The organism may not use every step.
Class: Metabolism > Metabolism of cofactors and vitamins

Ubiquinone (UQ), also called coenzyme Q, and plastoquinone (PQ) are electron carriers in oxidative phosphorylation and photosynthesis, respectively. The quinoid nucleus of ubiquinone is derived from the shikimate pathway; 4-hydroxybenzoate is directly formed from chorismate in bacteria, while it can be formed from either chorismate or tyrosine in yeast. The following biosynthesis of terpenoid moiety involves reactions of prenylation, decarboxylation, and three hydroxylations alternating with three methylations. The order of these reactions are somewhat different between bacteria and yeast. Phylloquinone (vitamin K1), menaquinone (vitamin K2), and tocopherol (vitamin E) are fat-soluble vitamins. Phylloquinone is a compound present in all photosynthetic plants serving as a cofactor for photosystem I-mediated electron transport. Menaquinone is an obligatory component of the electron-transfer pathway in bacteria.

## Phylloquinone biosynthesis, chorismate (+ phytyl-PP) => phylloquinol (module M00932, partly present)
(1) Chorismate <=> Isochorismate (R01717, EC 5.4.4.2). Catalysed by menaquinone-specific isochorismate synthase: Cyagr_2841.
(2) Isochorismate => 2-Succinyl-5-enolpyruvyl-6-hydroxy-3-cyclohexene-1-carboxylate. Isochorismate + 2-Oxoglutarate <=> 2-Succinyl-5-enolpyruvyl-6-hydroxy-3-cyclohexene-1-carboxylate + CO2 (R08165, EC 2.2.1.9). Catalysed by 2-succinyl-5-enolpyruvyl-6-hydroxy-3-cyclohexene-1-carboxylate synthase: Cyagr_0376.
(3) 2-Succinyl-5-enolpyruvyl-6-hydroxy-3-cyclohexene-1-carboxylate => (1R,6R)-6-Hydroxy-2-succinylcyclohexa-2,4-diene-1-carboxylate. Reaction R08166. No gene is listed for this step.
(4) (1R,6R)-6-Hydroxy-2-succinylcyclohexa-2,4-diene-1-carboxylate => 2-Succinylbenzoate. 2-Succinylbenzoate + H2O <=> (1R,6R)-6-Hydroxy-2-succinylcyclohexa-2,4-diene-1-carboxylate (R04031, EC 4.2.1.113). Catalysed by o-succinylbenzoate synthase: Cyagr_2843.
(5) 2-Succinylbenzoate => 2-Succinylbenzoyl-CoA. ATP + 2-Succinylbenzoate + CoA <=> AMP + Diphosphate + 2-Succinylbenzoyl-CoA (R04030, EC 6.2.1.26). Catalysed by o-succinylbenzoate---CoA ligase: Cyagr_2844.
(6) 2-Succinylbenzoyl-CoA <=> 1,4-Dihydroxy-2-naphthoyl-CoA. 2-Succinylbenzoyl-CoA <=> 1,4-Dihydroxy-2-naphthoyl-CoA + H2O (R07263, EC 4.1.3.36). Catalysed by naphthoate synthase: Cyagr_0375.
(7) 1,4-Dihydroxy-2-naphthoyl-CoA => 1,4-Dihydroxy-2-naphthoate. 1,4-Dihydroxy-2-naphthoyl-CoA + H2O <=> 1,4-Dihydroxy-2-naphthoate + CoA (R07262, EC 3.1.2.28). Catalysed by 1,4-dihydroxy-2-naphthoyl-CoA hydrolase: Cyagr_2847.
(8) 1,4-Dihydroxy-2-naphthoate => 2-Carboxy-1,4-naphthoquinone. Reaction R12254. No gene is listed for this step.
(9) 2-Carboxy-1,4-naphthoquinone + Phytyl diphosphate => 2-Phytyl-1,4-naphthoquinone. Phytyl diphosphate + 2-Carboxy-1,4-naphthoquinone <=> 2-Phytyl-1,4-naphthoquinone + Diphosphate + CO2 (R12255, EC 2.5.1.130). Catalysed by 2-carboxy-1,4-naphthoquinone phytyltransferase: Cyagr_2842.
(10) 2-Phytyl-1,4-naphthoquinone => Demethylphylloquinol. 2-Phytyl-1,4-naphthoquinone + NADPH + H+ <=> Demethylphylloquinol + NADP+ (R11061, EC 1.6.5.12). Catalysed by demethylphylloquinone reductase: Cyagr_1568.
(11) Demethylphylloquinol => Phylloquinol. Demethylphylloquinol + S-Adenosyl-L-methionine <=> Phylloquinol + S-Adenosyl-L-homocysteine (R04994, EC 2.1.1.329). Catalysed by demethylphylloquinol methyltransferase: Cyagr_1377.

## Ubiquinone biosynthesis, prokaryotes, chorismate (+ polyprenyl-PP) => ubiquinol (module M00117, partly present)
(1) Chorismate <=> 4-Hydroxybenzoate. 4-Hydroxybenzoate + Pyruvate <=> Chorismate (R01302, EC 4.1.3.40). Catalysed by chorismate lyase: Cyagr_2701.
(2) 4-Hydroxybenzoate + all-trans-Polyprenyl diphosphate => 4-Hydroxy-3-polyprenylbenzoate. all-trans-Polyprenyl diphosphate + 4-Hydroxybenzoate <=> 4-Hydroxy-3-polyprenylbenzoate + Diphosphate (R05000, EC 2.5.1.39). Catalysed by 4-hydroxybenzoate polyprenyltransferase: Cyagr_3237.
(3) 4-Hydroxy-3-polyprenylbenzoate => 2-Polyprenylphenol. 2-Polyprenylphenol + CO2 <=> 4-Hydroxy-3-polyprenylbenzoate (R04985, EC 4.1.1.98). Catalysed by 4-hydroxy-3-polyprenylbenzoate decarboxylase: Cyagr_0410; flavin prenyltransferase: Cyagr_0709.
(4) 2-Polyprenylphenol => 2-Polyprenyl-6-hydroxyphenol. Reaction R08768. No gene is listed for this step.
(5) 2-Polyprenyl-6-hydroxyphenol => 2-Polyprenyl-6-methoxyphenol. 2-Polyprenyl-6-hydroxyphenol + S-Adenosyl-L-methionine <=> 2-Polyprenyl-6-methoxyphenol + S-Adenosyl-L-homocysteine (R08769, EC 2.1.1.222). Catalysed by 2-polyprenyl-6-hydroxyphenyl methylase / 3-demethylubiquinone-9 3-methyltransferase: Cyagr_0408.
(6) 2-Polyprenyl-6-methoxyphenol => 2-Methoxy-6-all-trans-polyprenyl-1,4-benzoquinol. 2-Polyprenyl-6-methoxyphenol + Oxygen <=> 2-Methoxy-6-all-trans-polyprenyl-1,4-benzoquinol + H2O (R12658, EC 1.14.13.-). Catalysed by 2-octaprenyl-6-methoxyphenol hydroxylase: Cyagr_0794.
(7) 2-Methoxy-6-all-trans-polyprenyl-1,4-benzoquinol => 5-Methoxy-2-methyl-3-(all-trans-polyprenyl)benzene-1,4-diol. Reaction R09737. No gene is listed for this step.
(8) 5-Methoxy-2-methyl-3-(all-trans-polyprenyl)benzene-1,4-diol => 3-Demethylubiquinol. Reaction R12067. No gene is listed for this step.
(9) 3-Demethylubiquinol => Ubiquinol. S-Adenosyl-L-methionine + 3-Demethylubiquinol <=> S-Adenosyl-L-homocysteine + Ubiquinol (R12657, EC 2.1.1.64). Catalysed by 2-polyprenyl-6-hydroxyphenyl methylase / 3-demethylubiquinone-9 3-methyltransferase: Cyagr_0408.

## Further reactions
  2-Methyl-6-phytylquinol => 2,3-Dimethyl-5-phytylquinol. 2-Methyl-6-phytylquinol + S-Adenosyl-L-methionine <=> 2,3-Dimethyl-5-phytylquinol + S-Adenosyl-L-homocysteine (R07501, EC 2.1.1.295). Catalysed by MPBQ/MSBQ methyltransferase: Cyagr_1868.
  6-Geranylgeranyl-2-methylbenzene-1,4-diol => 6-Geranylgeranyl-2,3-dimethylbenzene-1,4-diol. S-Adenosyl-L-methionine + 6-Geranylgeranyl-2-methylbenzene-1,4-diol <=> S-Adenosyl-L-homocysteine + 6-Geranylgeranyl-2,3-dimethylbenzene-1,4-diol (R10710, EC 2.1.1.295). Catalysed by MPBQ/MSBQ methyltransferase: Cyagr_1868.
  2-Methyl-6-solanyl-1,4-benzoquinol => Plastoquinol-9. S-Adenosyl-L-methionine + 2-Methyl-6-solanyl-1,4-benzoquinol <=> S-Adenosyl-L-homocysteine + Plastoquinol-9 (R10709, EC 2.1.1.295). Catalysed by MPBQ/MSBQ methyltransferase: Cyagr_1868.
  2-Polyprenyl-6-methoxyphenol + Oxygen <=> 2-Polyprenyl-6-methoxy-1,4-benzoquinone + H2O (R08773, EC 1.14.13.-). Catalysed by 2-octaprenyl-6-methoxyphenol hydroxylase: Cyagr_0794.
